Human immunodeficiency virus 1 infection - Equus asinus (ass)
KEGG pathway eai05170
Organism: Equus asinus (ass) (Eukaryotes > Animals > Mammals > Perissodactyla)
Projected from a reference pathway through KEGG orthologs, so not all of it need apply to this organism.
Class: Human Diseases > Infectious disease: viral

Interactions and regulation (reference wiring, genes placed by orthology)
- Key: -> activation, -| inhibition, => induced expression, =| repressed expression, --- binding, -+- dissociation, ..> indirect effect, -/- lost interaction, ... state change.
- BTRC group (BTRC, FBXW11, SKP1, CUL1, RBX1) -| CD4 (ubiquitination)
- CXCR4 -> GNAI3 group (GNAI3, GNAI2, GNAI1, GNAO1); GNAQ/GNA11; GNB1 group (GNB1, GNB2, GNB3, GNB4, GNB5, GNG2, GNG3, GNG4, GNG5, GNG7, GNG8, GNG10, GNG11, GNG12, GNG14, GNG13, GNGT1, GNGT2)
- CXCR4 -> TNF (indirect effect)
- GNAI3 group -> PIK3CA group (PIK3CA, PIK3CD, PIK3CB, PIK3R3, PIK3R2, PIK3R1)
- PIK3CA group -> PTK2; HRAS group (HRAS, KRAS, NRAS, 106829397 [KRAS])
- PIK3CA group -> Phosphatidylinositol-3,4,5-trisphosphate
- Phosphatidylinositol-3,4,5-trisphosphate -> AKT3/AKT1/AKT2
- AKT3/AKT1/AKT2 -| BAD (phosphorylation)
- AKT3/AKT1/AKT2 -> MTOR; NFKB1/RELA (indirect effect)
- MTOR -> RPS6KB2/RPS6KB1 (phosphorylation)
- NFKB1/RELA -> FOS/JUN (indirect effect)
- PTK2 -> PTK2B
- PTK2B --- PXN; CRK/CRKL
- HRAS group -> RAF1/106830991 [RAF1]
- RAF1/106830991 [RAF1] -> MAP2K1/MAP2K2 (phosphorylation)
- MAP2K1/MAP2K2 -> MAPK3/MAPK1 (phosphorylation)
- GNAQ/GNA11 -> PLCG1/PLCG2
- PLCG1/PLCG2 -> D-myo-Inositol 1,4,5-trisphosphate; Diacylglycerol
- Diacylglycerol -> PRKCA/PRKCB/PRKCG (indirect effect)
- D-myo-Inositol 1,4,5-trisphosphate -> ITPR1/ITPR2/ITPR3
- TNF -> TNFRSF1B
- TNFRSF1B -| BCL2L1 (indirect effect)
- GNB1 group -> RAC1/RAC2/RAC3
- RAC1/RAC2/RAC3 -> PAK1 group (PAK1, PAK2, PAK3, PAK4, PAK5, PAK6)
- PAK1 group -> LIMK1/LIMK2
- LIMK1/LIMK2 -> CFL2/CFL1
- CCR5 -> GNAI3 group; GNAQ/GNA11; GNB1 group
- CCR5 -> TNF (indirect effect)
- Calcium cation -> CALM1 group (CALM1, CALM2, CALML5, CALML3, CALM3, CALML6, CALML4); PRKCA/PRKCB/PRKCG
- CALM1 group --- PPP3CA group (PPP3CA, PPP3CB, PPP3CC, PPP3R1, PPP3R2)
- PPP3CA group -> NFATC1 group (NFATC1, NFATC2, NFATC3, NFATC4) (dephosphorylation)
- TLR2 -> MYD88
- MYD88 -> the complex of IRAK1 + IRAK4
- the complex of IRAK1 + IRAK4 -> TRAF6
- TRAF6 -> the complex of MAP3K7 + TAB1 + TAB2
- the complex of MAP3K7 + TAB1 + TAB2 -> CHUK/IKBKB/IKBKG
- the complex of MAP3K7 + TAB1 + TAB2 -> MAPK3/MAPK1; MAPK14 group (MAPK14, MAPK13, MAPK12, MAPK11); MAPK8/MAPK10/MAPK9 (indirect effect)
- MAPK14 group -> FOS/JUN
- FOS/JUN => TNF
- TLR4 -> MYD88
- NFKB1/RELA => LOC106824699 group (LOC106824699, LOC106824700, LOC106824701, LOC106824784, LOC106824785, LOC106824786, LOC106828271, LOC106833890, 123280233 [IFNA], 123280237 [IFNA], 123280245 [IFNA], LOC123280259); IFNB1 group (IFNB1, LOC106828272, 106834164 [IFNB], LOC106834179, LOC106834202, 123280293 [IFNB]); TNF
- CGAS -> Cyclic GMP-AMP
- Cyclic GMP-AMP -> STING1
- STING1 -> TBK1
- TBK1 -> IRF3 (phosphorylation)
- IRF3 => LOC106824699 group; IFNB1 group; SAMHD1; 106830178 [TRIM5] group (106830178 [TRIM5], 106830220 [TRIM5], 106830222 [TRIM5], 106830229 [TRIM5]); BST2
- TNF -> TNFRSF1A
- TNFRSF1A -> the complex of RIPK1 + TRADD + TRAF5; the complex of FADD + TRADD
- the complex of FADD + TRADD -> CASP8
- CASP8 -> CASP3; BID
- BID -> BAX; BAK1
- BAK1 -> CYCS/106826627 [CYC]
- CYCS/106826627 [CYC] -> CASP9
- CASP9 -> CASP3
- BAX -> CYCS/106826627 [CYC]
- the complex of RIPK1 + TRADD + TRAF5 + TRAF2 -> CHUK/IKBKB/IKBKG; MAP2K3/MAP2K6; MAP2K7
- MAP2K7 -> MAPK8/MAPK10/MAPK9 (phosphorylation)
- MAPK8/MAPK10/MAPK9 -> FOS/JUN
- MAP2K3/MAP2K6 -> MAPK14 group (phosphorylation)
- FASLG -> FAS
- FAS -> the complex of FADD + TRADD
- BAD -| BCL2
- BCL2 -| BAX; BAK1
- the complex of CUL4B/CUL4A/106827203 [CUL4] + DDB1 + DCAF1 -> ATM/ATR (indirect effect)
- ATM/ATR -> CHEK1 (phosphorylation)
- CHEK1 -> WEE1/WEE2 (phosphorylation)
- CHEK1 -| CDC25C (phosphorylation)
- CDC25C -> CDK1 (dephosphorylation)
- WEE1/WEE2 -| CDK1 (phosphorylation)
- CD3E group (CD3E, CD3G, CD3D, CD247, 106833872 [TRBV], 106842561 [TRBV]) -| FASLG (indirect effect)
- the complex of TAP1/TAP2 + TAPBP --- the complex of PDIA3 + CALR/106825998 [CALR]
- the complex of PDIA3 + CALR/106825998 [CALR] --- 106825024 [MHC1] group (106825024 [MHC1], 106825025 [MHC1], 106825028 [MHC1], 106825489 [MHC1], 106827642 [MHC1], 106827644 [MHC1], 106827951 [MHC1], 106831871 [MHC1], 106831887 [MHC1], 106836238 [MHC1], 106836252 [MHC1], 106836370 [MHC1], 106841657 [MHC1], 106843523 [MHC1], 106848244 [MHC1], 123287556 [MHC1], 123287558 [MHC1], 123288256 [MHC1])
- 106825024 [MHC1] group --- B2M
- 106825024 [MHC1] group ... 106825024 [MHC1] group
- 106825024 [MHC1] group --- AP1B1 group (AP1B1, AP1G1, AP1G2, AP1M2, AP1M1, AP1S1, AP1S2, AP1S3)

Genes
- PIK3CA (106829313): phosphatidylinositol 4,5-bisphosphate 3-kinase catalytic subunit alpha isoform isoform X1 [K00922; EC 2.7.1.153]
- PIK3CD (106836695): phosphatidylinositol 4,5-bisphosphate 3-kinase catalytic subunit delta isoform isoform X1 [K00922; EC 2.7.1.153]
- PIK3CB (106838100): phosphatidylinositol 4,5-bisphosphate 3-kinase catalytic subunit beta isoform [K00922; EC 2.7.1.153]
- PLCG1 (106834358): 1-phosphatidylinositol 4,5-bisphosphate phosphodiesterase gamma-1 isoform X1 [K01116; EC 3.1.4.11]
- CDK1 (106826179): cyclin-dependent kinase 1 isoform X1 [K02087; EC 2.7.11.22, 2.7.11.23]
- BAD (106833626): bcl2-associated agonist of cell death [K02158]
- BAX (106838268): apoptosis regulator BAX isoform X1 [K02159]
- BCL2 (106832883): apoptosis regulator Bcl-2 [K02161]
- CALM1 (106825365): calmodulin-1 [K02183]
- CALM2 (106826025): calmodulin-2 [K02183]
- CALML5 (106833785): calmodulin-like protein 5 [K02183]
- CALML3 (106833786): calmodulin-like protein 3 [K02183]
- CALM3 (106845168): calmodulin-3 [K02183]
- CALML6 (106845190): LOW QUALITY PROTEIN: calmodulin-like protein 6 [K02183]
- CALML4 (106847177): calmodulin-like protein 4 isoform X2 [K02183]
- CASP3 (106830081): caspase-3 isoform X1 [K02187; EC 3.4.22.56]
- CHEK1 (106835962): serine/threonine-protein kinase Chk1 isoform X1 [K02216; EC 2.7.11.1]
- FADD (106822169): FAS-associated death domain protein [K02373]
- NFKB1 (106825951): nuclear factor NF-kappa-B p105 subunit isoform X1 [K02580]
- PIK3R3 (106822593): phosphoinositide-3-kinase regulatory subunit alpha/beta/delta [K02649]
- PIK3R2 (106824993): LOW QUALITY PROTEIN: phosphatidylinositol 3-kinase regulatory subunit beta [K02649]
- PIK3R1 (106840141): phosphatidylinositol 3-kinase regulatory subunit alpha isoform X2 [K02649]
- PRKCA (106835567): protein kinase C alpha type isoform X1 [K02677; EC 2.7.11.13]
- HRAS (106824973): GTPase HRas isoform X1 [K02833]
- RIPK1 (106847888): receptor-interacting serine/threonine-protein kinase 1 isoform X1 [K02861; EC 2.7.11.1]
- SKP1 (106834656): S-phase kinase-associated protein 1 [K03094]
- TNF (106825034): tumor necrosis factor isoform X1 [K03156]
- TNFRSF1A (106831483): tumor necrosis factor receptor superfamily member 1A [K03158]
- TRADD (106822449): tumor necrosis factor receptor type 1-associated DEATH domain protein [K03171]
- TRAF2 (106845532): TNF receptor-associated factor 2 isoform X4 [K03173; EC 2.3.2.27]
- TRAF6 (106837480): TNF receptor-associated factor 6 [K03175; EC 2.3.2.27]
- CUL1 (106842121): cullin-1 [K03347]
- BTRC (106828852): F-box/WD repeat-containing protein 1A isoform X1 [K03362]
- FBXW11 (106837358): F-box/WD repeat-containing protein 11 isoform X1 [K03362]
- RBX1 (106842455): E3 ubiquitin-protein ligase RBX1 isoform X4 [K03868; EC 2.3.2.32]
- ELOC (106839181): elongin-C isoform X1 [K03872]
- ELOB (106825963): elongin-B isoform X1 [K03873]
- CCR5 (106838387): C-C chemokine receptor type 5 [K04180]
- CXCR4 (106836546): C-X-C chemokine receptor type 4 isoform X1 [K04189]
- GNG12 (106825068): guanine nucleotide-binding protein G(I)/G(S)/G(O) subunit gamma-12 [K04347]
- GNG14 (106826929): putative guanine nucleotide-binding protein G(I)/G(S)/G(O) subunit gamma-14 isoform X1 [K04347]
- PPP3CA (106834431): LOW QUALITY PROTEIN: serine/threonine-protein phosphatase 2B catalytic subunit alpha isoform [K04348; EC 3.1.3.16]
- PPP3CB (106842388): serine/threonine-protein phosphatase 2B catalytic subunit beta isoform isoform X3 [K04348; EC 3.1.3.16]
- PPP3CC (106847712): serine/threonine-protein phosphatase 2B catalytic subunit gamma isoform isoform X4 [K04348; EC 3.1.3.16]
- RAF1 (106829345): RAF proto-oncogene serine/threonine-protein kinase isoform X1 [K04366; EC 2.7.11.1]
- 106830991: LOW QUALITY PROTEIN: RAF proto-oncogene serine/threonine-protein kinase-like [K04366; EC 2.7.11.1]
- MAP2K1 (106840602): dual specificity mitogen-activated protein kinase kinase 1 isoform X1 [K04368; EC 2.7.12.2]
- MAP2K2 (106832322): dual specificity mitogen-activated protein kinase kinase 2 [K04369; EC 2.7.12.2]
- MAPK3 (106845632): mitogen-activated protein kinase 3 [K04371; EC 2.7.11.24]
- MAPK1 (106848262): mitogen-activated protein kinase 1 [K04371; EC 2.7.11.24]
- FOS (106827712): proto-oncogene c-Fos [K04379]
- FASLG (106838669): tumor necrosis factor ligand superfamily member 6 [K04389]
- FAS (106822180): tumor necrosis factor receptor superfamily member 6 isoform X2 [K04390]
- RAC1 (106840518): ras-related C3 botulinum toxin substrate 1 isoform X1 [K04392]
- CASP8 (106823493): caspase-8 [K04398; EC 3.4.22.61]
- CASP9 (106828005): caspase-9 isoform X2 [K04399; EC 3.4.22.62]
- TAB1 (106836857): TGF-beta-activated kinase 1 and MAP3K7-binding protein 1 [K04403]
- TAB2 (106837218): TGF-beta-activated kinase 1 and MAP3K7-binding protein 2 [K04404]
- PAK1 (106842897): serine/threonine-protein kinase PAK 1 isoform X1 [K04409; EC 2.7.11.1]
- PAK2 (106848316): serine/threonine-protein kinase PAK 2 [K04410; EC 2.7.11.1]
- MAP3K7 (106847421): mitogen-activated protein kinase kinase kinase 7 isoform X1 [K04427; EC 2.7.11.25]
- MAP2K7 (106844503): dual specificity mitogen-activated protein kinase kinase 7 isoform X1 [K04431; EC 2.7.12.2]
- MAP2K3 (106825518): dual specificity mitogen-activated protein kinase kinase 3 [K04432; EC 2.7.12.2]
- MAP2K6 (106830236): dual specificity mitogen-activated protein kinase kinase 6 isoform X2 [K04433; EC 2.7.12.2]
- CRK (106822010): adapter molecule crk isoform X1 [K04438]
- CRKL (106848274): crk-like protein [K04438]
- MAPK8 (106831384): mitogen-activated protein kinase 8 isoform X1 [K04440; EC 2.7.11.24]
- MAPK10 (106839421): mitogen-activated protein kinase 10 isoform X2 [K04440; EC 2.7.11.24]
- MAPK9 (106843729): mitogen-activated protein kinase 9 isoform X1 [K04440; EC 2.7.11.24]
- MAPK14 (106824547): mitogen-activated protein kinase 14 isoform X1 [K04441; EC 2.7.11.24]
- MAPK13 (106824582): mitogen-activated protein kinase 13 isoform X1 [K04441; EC 2.7.11.24]
- MAPK12 (106846005): mitogen-activated protein kinase 12 isoform X1 [K04441; EC 2.7.11.24]
- MAPK11 (106846006): mitogen-activated protein kinase 11 isoform X1 [K04441; EC 2.7.11.24]
- NFATC1 (106834926): nuclear factor of activated T-cells, cytoplasmic 1 isoform X1 [K04446]
- JUN (106833477): LOW QUALITY PROTEIN: transcription factor AP-1 [K04448]
- AKT3 (106835457): RAC-gamma serine/threonine-protein kinase isoform X1 [K04456; EC 2.7.11.1]
- AKT1 (106839597): RAC-alpha serine/threonine-protein kinase [K04456; EC 2.7.11.1]
- AKT2 (106843289): RAC-beta serine/threonine-protein kinase [K04456; EC 2.7.11.1]
- CHUK (106846705): inhibitor of nuclear factor kappa-B kinase subunit alpha isoform X1 [K04467; EC 2.7.11.10]
- GNAO1 (106822188): guanine nucleotide-binding protein G(o) subunit alpha isoform X1 [K04534]
- GNB1 (106845218): guanine nucleotide-binding protein G(I)/G(S)/G(T) subunit beta-1 [K04536]
- GNB2 (106839312): guanine nucleotide-binding protein G(I)/G(S)/G(T) subunit beta-2 [K04537]
- GNB4 (106829312): guanine nucleotide-binding protein subunit beta-4 [K04538]
- GNB5 (106837154): guanine nucleotide-binding protein subunit beta-5 [K04539]
- GNG3 (106826827): guanine nucleotide-binding protein G(I)/G(S)/G(O) subunit gamma-3 [K04540]
- GNG4 (106834701): guanine nucleotide-binding protein G(I)/G(S)/G(O) subunit gamma-4 [K04541]
- GNG5 (106824013): guanine nucleotide-binding protein G(I)/G(S)/G(O) subunit gamma-5 [K04542]
- GNG7 (106834157): guanine nucleotide-binding protein G(I)/G(S)/G(O) subunit gamma-7 [K04543]
- GNG8 (123281285): guanine nucleotide-binding protein G(I)/G(S)/G(O) subunit gamma-8 [K04544]
- GNG10 (106826868): guanine nucleotide-binding protein G(I)/G(S)/G(O) subunit gamma-10 [K04545]
- GNG11 (106838935): guanine nucleotide-binding protein G(I)/G(S)/G(O) subunit gamma-11 [K04546]
- GNG13 (106836191): guanine nucleotide-binding protein G(I)/G(S)/G(O) subunit gamma-13 isoform X2 [K04547]
- GNGT1 (106838940): guanine nucleotide-binding protein G(T) subunit gamma-T1 [K04548]
- GNGT2 (106826447): guanine nucleotide-binding protein G(I)/G(S)/G(O) subunit gamma-T2 isoform X2 [K04549]
- BCL2L1 (106833712): bcl-2-like protein 1 isoform X1 [K04570]
- GNAI3 (106827362): guanine nucleotide-binding protein G(i) subunit alpha-3 [K04630]
- GNAI2 (106830727): guanine nucleotide-binding protein G(i) subunit alpha-2 isoform X2 [K04630]
- GNAI1 (106833450): guanine nucleotide-binding protein G(i) subunit alpha-1 isoform X1 [K04630]
- GNAQ (106825688): guanine nucleotide-binding protein G(q) subunit alpha [K04634]
- GNA11 (106832309): guanine nucleotide-binding protein subunit alpha-11 [K04635]
- RPS6KB2 (106833496): ribosomal protein S6 kinase beta-2 [K04688; EC 2.7.11.1]
- RPS6KB1 (106841135): ribosomal protein S6 kinase beta-1 isoform X1 [K04688; EC 2.7.11.1]
- BID (106839441): BH3-interacting domain death agonist isoform X1 [K04726]
- ATM (106843652): serine-protein kinase ATM isoform X1 [K04728; EC 2.7.11.1]
- MYD88 (106834265): myeloid differentiation primary response protein MyD88 isoform X1 [K04729]
- IRAK1 (106825607): interleukin-1 receptor-associated kinase 1 isoform X1 [K04730; EC 2.7.11.1]
- IRAK4 (106828056): interleukin-1 receptor-associated kinase 4 isoform X1 [K04733; EC 2.7.11.1]
- NFKBIA (106838803): NF-kappa-B inhibitor alpha [K04734]
- RELA (106833569): transcription factor p65 isoform X1 [K04735]
- ITPR1 (106848450): inositol 1,4,5-trisphosphate receptor type 1 isoform X1 [K04958]
- ITPR2 (106834887): inositol 1,4,5-trisphosphate receptor type 2 [K04959]
- ITPR3 (106834634): inositol 1,4,5-trisphosphate receptor type 3 isoform X1 [K04960]
- TNFRSF1B (106836661): tumor necrosis factor receptor superfamily member 1B isoform X1 [K05141]
- TBK1 (106824389): serine/threonine-protein kinase TBK1 isoform X1 [K05410; EC 2.7.11.10]
- IRF3 (106824161): interferon regulatory factor 3 isoform X3 [K05411]
- LOC106824699 (106824699): interferon alpha [K05414]
- LOC106824700 (106824700): interferon alpha [K05414]
- LOC106824701 (106824701): interferon alpha [K05414]
- LOC106824784 (106824784): interferon alpha [K05414]
- LOC106824785 (106824785): interferon alpha [K05414]
- LOC106824786 (106824786): interferon alpha [K05414]
- LOC106828271 (106828271): interferon alpha [K05414]
- LOC106833890 (106833890): interferon alpha [K05414]
- 123280233: interferon alpha [K05414]
- 123280237: interferon alpha [K05414]
- 123280245: interferon alpha [K05414]
- LOC123280259 (123280259): interferon alpha [K05414]
- LOC106828272 (106828272): interferon beta [K05415]
- 106834164: interferon beta [K05415]
- LOC106834179 (106834179): interferon beta [K05415]
- LOC106834202 (106834202): interferon beta [K05415]
- IFNB1 (123280255): interferon beta [K05415]
- 123280293: interferon beta [K05415]
- TAP1 (106834612): antigen peptide transporter 1 [K05653; EC 7.4.2.14]
- TAP2 (106834615): LOW QUALITY PROTEIN: antigen peptide transporter 2 [K05654; EC 7.4.2.14]
- PTK2 (106846305): focal adhesion kinase 1 isoform X1 [K05725; EC 2.7.10.2]
- PAK3 (106839173): serine/threonine-protein kinase PAK 3 isoform X2 [K05733; EC 2.7.11.1]
- PAK4 (106836087): serine/threonine-protein kinase PAK 4 [K05734; EC 2.7.11.1]
- PAK6 (106835170): serine/threonine-protein kinase PAK 6 [K05735; EC 2.7.11.1]
- PAK5 (106823207): serine/threonine-protein kinase PAK 5 isoform X1 [K05736; EC 2.7.11.1]
- LIMK1 (106837110): LIM domain kinase 1 isoform X2 [K05743; EC 2.7.11.1]
- LIMK2 (106826900): LIM domain kinase 2 isoform X1 [K05744; EC 2.7.11.1]
- PXN (106844784): paxillin isoform X1 [K05760]
- CFL2 (106827105): cofilin-2 isoform X2 [K05765]
- CFL1 (106833560): cofilin-1 [K05765]
- PLCG2 (106832855): 1-phosphatidylinositol 4,5-bisphosphate phosphodiesterase gamma-2 [K05859; EC 3.1.4.11]
- CDC25C (106839210): M-phase inducer phosphatase 3 isoform X1 [K05867; EC 3.1.3.48]
- CCNB1 (106840139): G2/mitotic-specific cyclin-B1 [K05868]
- PTK2B (106832511): protein-tyrosine kinase 2-beta isoform X1 [K05871; EC 2.7.10.2]
- PPP3R1 (106828340): calcineurin subunit B type 1 isoform X1 [K06268]
- PPP3R2 (106831788): calcineurin subunit B type 2 [K06268]
- CD3D (106840277): T-cell surface glycoprotein CD3 delta chain [K06450]
- CD3E (106840276): T-cell surface glycoprotein CD3 epsilon chain isoform X1 [K06451]
- CD3G (106840278): T-cell surface glycoprotein CD3 gamma chain [K06452]
- CD247 (106841549): T-cell surface glycoprotein CD3 zeta chain isoform X1 [K06453]
- CD4 (106847327): T-cell surface glycoprotein CD4 isoform X2 [K06454]
- WEE1 (106833104): wee1-like protein kinase isoform X2 [K06632; EC 2.7.11.1]
- WEE2 (106842612): wee1-like protein kinase 2 [K06632; EC 2.7.11.1]
- ATR (106838125): serine/threonine-protein kinase ATR [K06640; EC 2.7.11.1]
- BST2 (106846882): bone marrow stromal antigen 2 [K06731]
- 106825024: HLA class I histocompatibility antigen, alpha chain G-like [K06751]
- 106825025: saoe class I histocompatibility antigen, A alpha chain-like [K06751]
- 106825028: LOW QUALITY PROTEIN: class I histocompatibility antigen, Gogo-B*0101 alpha chain-like [K06751]
- 106825489: patr class I histocompatibility antigen, B-2 alpha chain-like [K06751]
- 106827642: HLA class I histocompatibility antigen, alpha chain G-like isoform X1 [K06751]
- 106827644: saoe class I histocompatibility antigen, A alpha chain-like [K06751]
- 106827951: HLA class I histocompatibility antigen, alpha chain G-like isoform X9 [K06751]
- 106831871: LOW QUALITY PROTEIN: class I histocompatibility antigen, Gogo-OKO alpha chain [K06751]
- 106831887: HLA class I histocompatibility antigen, alpha chain G-like isoform X1 [K06751]
- 106836238: class I histocompatibility antigen, Gogo-B*0103 alpha chain-like [K06751]
- 106836252: patr class I histocompatibility antigen, A-2 alpha chain-like isoform X1 [K06751]
- 106836370: popy Class I histocompatibility antigen, A-1 alpha chain-like [K06751]
- 106841657: HLA class I histocompatibility antigen, A alpha chain-like isoform X1 [K06751]
- 106843523: patr class I histocompatibility antigen, A-2 alpha chain isoform X1 [K06751]
- 106848244: patr class I histocompatibility antigen, A-126 alpha chain-like isoform X4 [K06751]
- 123287556: LOW QUALITY PROTEIN: class I histocompatibility antigen, Gogo-OKO alpha chain-like [K06751]
- 123287558: saoe class I histocompatibility antigen, A alpha chain-like [K06751]
- 123288256: HLA class I histocompatibility antigen, alpha chain G-like [K06751]
- MTOR (106836676): serine/threonine-protein kinase mTOR isoform X3 [K07203; EC 2.7.11.1]
- IKBKB (106828957): inhibitor of nuclear factor kappa-B kinase subunit beta isoform X1 [K07209; EC 2.7.11.10]
- IKBKG (106828814): NF-kappa-B essential modulator isoform X1 [K07210]
- GNB3 (106847320): guanine nucleotide-binding protein G(I)/G(S)/G(T) subunit beta-3 isoform X1 [K07825]
- GNG2 (106839490): guanine nucleotide-binding protein G(I)/G(S)/G(O) subunit gamma-2 isoform X2 [K07826]
- KRAS (106825548): GTPase KRas isoform X2 [K07827]
- 106829397: GTPase KRas [K07827]
- NRAS (106835678): GTPase NRas [K07828]
- RAC2 (106837585): ras-related C3 botulinum toxin substrate 2 isoform X1 [K07860]
- RAC3 (106846070): ras-related C3 botulinum toxin substrate 3 isoform X1 [K07861]
- B2M (106835001): beta-2-microglobulin [K08055]
- PDIA3 (106835017): protein disulfide-isomerase A3 [K08056; EC 5.3.4.1]
- 106825998: calreticulin [K08057]
- CALR (106844337): calreticulin [K08057]
- TAPBP (106834598): TAP binding protein (tapasin) [K08058]
- 106826627: cytochrome c [K08738]
- CYCS (106829744): cytochrome c [K08738]
- TRAF5 (106827146): LOW QUALITY PROTEIN: TNF receptor-associated factor 5 [K09849]
- TLR2 (106821799): toll-like receptor 2 [K10159]
- TLR4 (106824214): toll-like receptor 4 isoform X1 [K10160]
- CUL4B (106824850): cullin-4B isoform X1 [K10609]
- 106827203: LOW QUALITY PROTEIN: cullin-4A-like [K10609]
- CUL4A (106848185): cullin-4A isoform X1 [K10609]
- DDB1 (106847575): DNA damage-binding protein 1 [K10610]
- RNF7 (106838121): RING-box protein 2 isoform X1 [K10611]
- CUL5 (106843656): cullin-5 [K10612]
- 106830178: LOW QUALITY PROTEIN: tripartite motif-containing protein 34-like [K10648; EC 2.3.2.27]
- 106830220: tripartite motif-containing protein 5-like isoform X1 [K10648; EC 2.3.2.27]
- 106830222: E3 ubiquitin-protein ligase TRIM22-like [K10648; EC 2.3.2.27]
- 106830229: tripartite motif-containing protein 5-like isoform X1 [K10648; EC 2.3.2.27]
- 106833872: uncharacterized protein LOC106833872 [K10785]
- 106842561: uncharacterized protein LOC106842561 [K10785]
- DCAF1 (106830745): DDB1- and CUL4-associated factor 1 isoform X2 [K11789; EC 2.7.11.1]
- AP1G1 (106830901): AP-1 complex subunit gamma-1 isoform X1 [K12391]
- AP1G2 (106840631): AP-1 complex subunit gamma-like 2 isoform X1 [K12391]
- AP1B1 (106827418): AP-1 complex subunit beta-1 isoform X1 [K12392]
- AP1M2 (106846621): AP-1 complex subunit mu-2 isoform X1 [K12393]
- AP1M1 (106846858): AP-1 complex subunit mu-1 isoform X1 [K12393]
- AP1S1 (106839299): AP-1 complex subunit sigma-1A [K12394]
- AP1S2 (106841572): AP-1 complex subunit sigma-2 isoform X1 [K12394]
- AP1S3 (106832468): AP-1 complex subunit sigma-3 [K12395]
- STING1 (106839235): stimulator of interferon genes protein [K12654]
- BAK1 (106834586): bcl-2 homologous antagonist/killer [K14021]
- NFATC2 (106825560): nuclear factor of activated T-cells, cytoplasmic 2 isoform X1 [K17332]
- NFATC3 (106822461): LOW QUALITY PROTEIN: nuclear factor of activated T-cells, cytoplasmic 3 [K17333]
- NFATC4 (106848610): nuclear factor of activated T-cells, cytoplasmic 4 isoform X1 [K17334]
- CGAS (106827075): LOW QUALITY PROTEIN: cyclic GMP-AMP synthase [K17834; EC 2.7.7.86]
- PRKCB (106823831): protein kinase C beta type isoform X1 [K19662; EC 2.7.11.13]
- PRKCG (106840859): protein kinase C gamma type [K19663; EC 2.7.11.13]
- CCNB2 (106827458): G2/mitotic-specific cyclin-B2 [K21770]
- CCNB3 (106822127): G2/mitotic-specific cyclin-B3 [K21771]
- SAMHD1 (106835053): deoxynucleoside triphosphate triphosphohydrolase SAMHD1 [K22544; EC 3.1.5.-]
- TAPBPL (106847343): tapasin-related protein [K28445]
